# Butanoate metabolism - Methylophaga frappieri
KEGG pathway mec00650
Organism: Methylophaga frappieri (Prokaryotes > Bacteria > other Gammaproteobacteria > Methylophaga)
Genes are placed on KEGG's reference pathway by orthology. The organism may not use every step.
Only part of this genome's gene assignments is listed here.
Class: Metabolism > Carbohydrate metabolism

## Reactions
* Succinate semialdehyde => Succinate. Succinate semialdehyde + NAD+ + H2O <=> Succinate + NADH + H+ (R00713, EC 1.2.1.16). Catalysed by succinate-semialdehyde dehydrogenase / glutarate-semialdehyde dehydrogenase: Q7C_664.
* Succinate semialdehyde => Succinate. Succinate semialdehyde + NADP+ + H2O <=> Succinate + NADPH + H+ (R00714, EC 1.2.1.16, 1.2.1.79). Catalysed by succinate-semialdehyde dehydrogenase / glutarate-semialdehyde dehydrogenase: Q7C_664.
* Succinate <=> Fumarate. Quinone + Succinate <=> Hydroquinone + Fumarate (R02164, EC 1.3.5.1). Catalysed by succinate dehydrogenase flavoprotein subunit: Q7C_250; succinate dehydrogenase iron-sulfur subunit: Q7C_249; succinate dehydrogenase cytochrome b subunit: Q7C_251.
* Pyruvate => (S)-2-Acetolactate. (S)-2-Acetolactate + CO2 <=> 2 Pyruvate (R00226, EC 2.2.1.6). Catalysed by acetolactate synthase I/II/III large subunit: Q7C_1183, Q7C_2057, Q7C_2653; acetolactate synthase I/III small subunit: Q7C_2654.
* Glutaconyl-1-CoA => Crotonoyl-CoA. Glutaconyl-1-CoA <=> Crotonoyl-CoA + CO2 (R03028, EC 1.3.8.6, 7.2.4.5). Catalysed by carboxybiotin decarboxylase: Q7C_233.
